L-leucine biosynthesis in Conchiformibius steedae

Class: Amino-acid biosynthesis. Proteins placed by automatic annotation (unreviewed entries).

Sub-pathway: L-leucine from 3-methyl-2-oxobutanoate
Step 1 of 4: 2-isopropylmalate synthase (EC 2.3.3.13). Genes: leuA (EII21_03045, A0A3P2A7I5)
  3-methyl-2-oxobutanoate + acetyl-CoA + H2O = (2S)-2-isopropylmalate + CoA + H(+) [RHEA:21524]
Step 2 of 4: 3-isopropylmalate dehydratase (EC 4.2.1.33). Genes: leuD (EII21_06505, A0A3P2A3Z8), leuC (EII21_06490, A0A3P2A5A9)
  (2R,3S)-3-isopropylmalate = (2S)-2-isopropylmalate [RHEA:32287]
Step 3 of 4: 3-isopropylmalate dehydrogenase (EC 1.1.1.85). Genes: leuB (EII21_10360, A0A3P2A285)
  (2R,3S)-3-isopropylmalate + NAD(+) = 4-methyl-2-oxopentanoate + CO2 + NADH [RHEA:32271]
Step 4 of 4: branched-chain-amino-acid transaminase (EC 2.6.1.42). Genes: ilvE (EII21_03730, A0A3P2AAT4)
  L-valine + 2-oxoglutarate = 3-methyl-2-oxobutanoate + L-glutamate [RHEA:24813]
  L-leucine + 2-oxoglutarate = 4-methyl-2-oxopentanoate + L-glutamate [RHEA:18321]
  L-isoleucine + 2-oxoglutarate = (S)-3-methyl-2-oxopentanoate + L-glutamate [RHEA:24801]
